Molybdopterin biosynthesis in Gibbsiella quercinecans FRB97

Genome GCF_002291425.1 (Gammaproteobacteria); 12 of 12 orthologous groups present.

- ModA, ABC-type molybdate transport system, periplasmic component (COG0725): AWC35_RS05395 (WP_095845399.1, 256 aa), AWC35_RS10245 (WP_095846243.1, 241 aa)
- ModB, ABC-type molybdate transport system, permease component (COG4149): AWC35_RS05390 (WP_095845398.1, 229 aa)
- ModC, ABC-type molybdate transport system, ATPase component (COG4148): AWC35_RS05385 (WP_095845397.1, 369 aa)
- MoaA, GTP 3',8-cyclase MoaA (COG2896; EC 4.1.99.22): AWC35_RS05295 (WP_095845379.1, 328 aa)
  GTP + AH2 + S-adenosyl-L-methionine = (8S)-3',8-cyclo-7,8-dihydroguanosine 5'-triphosphate + 5'-deoxyadenosine + L-methionine + A + H(+)
- MoaC, Molybdenum cofactor biosynthesis enzyme MoaC (COG0315; EC 4.6.1.17): AWC35_RS05285 (WP_095845377.1, 158 aa)
  (8S)-3',8-cyclo-7,8-dihydroguanosine 5'-triphosphate = cyclic pyranopterin phosphate + diphosphate
- MoaE, Molybdopterin synthase catalytic subunit MoaE (COG0314; EC 2.8.1.12): AWC35_RS05275 (WP_095845375.1, 150 aa)
  2 [molybdopterin-synthase sulfur-carrier protein]-C-terminal-Gly-aminoethanethioate + cyclic pyranopterin phosphate + H2O = molybdopterin + 2 [molybdopterin-synthase sulfur-carrier protein]-C-terminal Gly-Gly + 2 H(+)
- MoaD, Molybdopterin synthase sulfur carrier subunit MoaD (COG1977; EC 2.8.1.12): AWC35_RS05280 (WP_095845376.1, 81 aa), AWC35_RS07370 (WP_095845739.1, 96 aa)
  2 [molybdopterin-synthase sulfur-carrier protein]-C-terminal-Gly-aminoethanethioate + cyclic pyranopterin phosphate + H2O = molybdopterin + 2 [molybdopterin-synthase sulfur-carrier protein]-C-terminal Gly-Gly + 2 H(+)
- MobA, Molybdopterin-guanine dinucleotide biosynthesis protein A (COG0746; EC 2.7.7.77): AWC35_RS11945 (WP_095846532.1, 197 aa)
  Mo-molybdopterin + GTP + H(+) = Mo-molybdopterin guanine dinucleotide + diphosphate
- MobB, Molybdopterin-guanine dinucleotide biosynthesis adapter protein (COG1763): AWC35_RS11940 (WP_095846531.1, 176 aa)
- ThiF, Molybdopterin biosynthesis adenylyltransferase (COG0476; EC 2.7.7.80): AWC35_RS04695 (WP_095845270.1, 250 aa), AWC35_RS07375 (WP_095845740.1, 391 aa), AWC35_RS10375 (WP_095846260.1, 254 aa), AWC35_RS17775 (WP_095847538.1, 588 aa)
  [molybdopterin-synthase sulfur-carrier protein]-C-terminal Gly-Gly + ATP + H(+) = [molybdopterin-synthase sulfur-carrier protein]-C-terminal Gly-Gly-AMP + diphosphate
- MoeA, Molybdopterin Mo-transferase (COG0303; EC 2.10.1.1): AWC35_RS04690 (WP_095845269.1, 412 aa)
  adenylyl-molybdopterin + molybdate = Mo-molybdopterin + AMP + H(+)
- MoaB, Molybdopterin adenylyltransferase MoaB/MogA (COG0521; EC 2.7.7.75): AWC35_RS05290 (WP_095845378.1, 170 aa), AWC35_RS09110 (WP_095846042.1, 195 aa)
  molybdopterin + ATP + H(+) = adenylyl-molybdopterin + diphosphate
